Type III secretion system in Proteiniphilum saccharofermentans M36

Genome GCF_900095135.1 (Bacteroidota); 1 of 37 orthologous groups present.

- MltE, Lytic murein transglycosylase or regulatory protein (may contain LysM/invasin domain), includes type III secretion system proteins IagB/IpgF/YsaH (COG0741): PSM36_RS02630 (WP_076928662.1, 325 aa), PSM36_RS13405 (WP_076931352.1, 569 aa)
Not found in this genome: FlgN (COG3418), LcrH (COG6021), LcrQ (COG6030), SctA (COG6009), SctB (COG6010), SctD (COG6011), SctE (COG5613), SctF (COG6012), SctG (COG3126), SctI (COG6013), SctJ (COG4669), SctK (COG6014), SctL (COG1317), SctN (COG1157), SctO (COG6015), SctP (COG6016), SctQ (COG1886), SctR (COG4790), SctS (COG4794), SctT (COG4791), SctU (COG4792), SctV (COG4789), SctW (COG6017), SycN (COG6023), TyeA (COG6024), YlqH (COG2257), YopE (COG6025), YopH (COG5599), YopM (COG4886), YopP (COG6026), YopR (COG6028), YopT (COG6029), YscB (COG6020), YscE (COG6019), YscG (COG6018), YscX (COG6022)
